Organism: Solanum tuberosum
Source: MapMan bin assignment (Mercator4 v7, UniTato)

Genes assigned to this bin (4):
Soltu.DM.08G002770, Soltu.DM.08G018700, Soltu.DM.08G018720, Soltu.DM.12G004100

MapMan bin: Protein biosynthesis > ribosome biogenesis > small ribosomal subunit (SSU) > SSU proteome > component *(eS6)
Identifier: 17.1.3.1.7
Parent bin: Protein biosynthesis > ribosome biogenesis > small ribosomal subunit (SSU) > SSU proteome
